# FGGY
Organism: Homo sapiens
Evidence: text mining, prediction, high-throughput screens or automatic expansion of pathway diagrams; not curated as such by hand
Identifier: Q96C11
Protein name: FGGY carbohydrate kinase domain-containing protein

Text-mined or predicted regulation:
AR (Androgen receptor) regulates transcription of FGGY [HTRIdb, ReMap, DoRothEA confidence D; PMID 20610535]
Transcription factors without a cited paper, each regulates transcription of FGGY: AHR, ARID2, ARID3A, ARNT, ASCL1, ATF1, ATF3, ATF7, BMAL1, CDX2, CEBPB, CEBPD, CREB1, E2F7, EBF1, ELF3, EPAS1, ERG, ETV1, ETV4, FLI1, FOSL1, FOSL2, FOXA2, FOXJ2, FOXO1, FOXP1, GABPA, GATA1, GFI1B, GRHL2, GTF2B, HIF1A, HNF4G, HOXB13, IKZF1, IRF4, JUN, JUNB, JUND, KLF4, KLF6, LYL1, MAFB, MAFF, MAFG, MAFK, MAX, MEIS1, MEIS2, MYB, MYBL2, MYC, MYCN, MYOD1, NANOG, NFE2, NFE2L2, NFIC, NFKB1, NFKB2, NME2, NR2F2, NR2F6, NR3C1, NR4A1, ONECUT1, PAX6, PBX2, PBX3, PDX1, PGR, PKNOX1, POU2F2, POU4F2, POU5F1, PPARG, PROX1, RELA, RELB, REST, RUNX2, RUNX3, RXRA, SATB1, SETDB1, SIX2, SMAD3, SOX11, SOX13, SOX6, SP1, SPIB, STAT5A, STAT5B, TBX21, TCF12, TCF4, TEAD1, TEAD4, TERF1, TERF2, TFAP4, TP63, TP73, TWIST1, USF1, USF2, XBP1, YY1, ZNF143, ZNF175, ZNF24, ZNF318, ZNF589, ZNF644, ZNF750, ZNF766, ZNF92 [ReMap, DoRothEA confidence D]; BATF, MXI1 [HOCOMOCO, ReMap, DoRothEA confidence C]; CEBPA, FOS, FOXA1, GATA2, GATA3, HNF4A, MITF, RUNX1, SOX2, SPI1, VDR [PAZAR, ReMap, DoRothEA confidence B]; CEBPG [ARACNe-GTEx, ReMap, DoRothEA confidence C]; CTCF, E2F1, E2F4, EGR1, ETS1, TFAP2C [PAZAR, DoRothEA confidence D]; SOX10, STAT3 [JASPAR, ReMap, DoRothEA confidence C]; ZNF263 [ENCODE-proximal, HOCOMOCO, JASPAR, PAZAR, DoRothEA confidence C]